Protein lipoylation via endogenous pathway in Blastobotrys ciferrii

Class: Protein modification. Proteins placed by automatic annotation (unreviewed entries).

Sub-pathway: protein N(6)-(lipoyl)lysine from octanoyl-[acyl-carrier-protein]
Step 2 of 2: lipoyl synthase (EC 2.8.1.8). Genes: TRICI_001057 (A0A642V9J2)
  [[Fe-S] cluster scaffold protein carrying a second [4Fe-4S](2+) cluster] + N(6)-octanoyl-L-lysyl-[protein] + 2 oxidized [2Fe-2S]-[ferredoxin] + 2 S-adenosyl-L-methionine + 4 H(+) = [[Fe-S] cluster scaffold protein] + N(6)-[(R)-dihydrolipoyl]-L-lysyl-[protein] + 4 Fe(3+) + 2 hydrogen sulfide + 2 5'-deoxyadenosine + 2 L-methionine + 2 reduced [2Fe-2S]-[ferredoxin] [RHEA:16585]

Not placed at a step:
Other members. Genes: TRICI_001333 (A0A642V8M5)
